GMP biosynthesis in Bergeyella cardium

Class: Purine metabolism. Proteins placed by automatic annotation (unreviewed entries).

Sub-pathway: GMP from XMP (L-Gln route)
Step 1 of 1: GMP synthase (glutamine-hydrolyzing) (EC 6.3.5.2). Genes: guaA (DBX24_08365, A0A6P1QYB3)
  XMP + L-glutamine + ATP + H2O = GMP + L-glutamate + AMP + diphosphate + 2 H(+) [RHEA:11680]
